Organism: Thellungiella parvula
Source: PlantRegMap
Method: promoter scan with the factor's binding motif, no further support

Genes with the motif in their promoter (163):
Tp1g01920, Tp1g05640, Tp1g07730, Tp1g08010, Tp1g14020, Tp1g15030, Tp1g16170, Tp1g16450, Tp1g18580, Tp1g20530, Tp1g20690, Tp1g22510, Tp1g25620, Tp1g26240, Tp1g30670, Tp1g30930, Tp1g33540, Tp1g33700, Tp1g33890, Tp1g34560, Tp1g36700, Tp1g38410, Tp1g38900, Tp1g39930, Tp1g39940,
Tp1g40350, Tp1g41190, Tp1g41760, Tp2g00690, Tp2g01790, Tp2g01860, Tp2g02690, Tp2g02920, Tp2g05730, Tp2g06030, Tp2g06990, Tp2g07360, Tp2g14490, Tp2g14530, Tp2g18880, Tp2g19180, Tp2g21410, Tp2g23060, Tp2g27140, Tp3g00890, Tp3g00900, Tp3g02860, Tp3g03290, Tp3g06990, Tp3g08250,
Tp3g08280, Tp3g09110, Tp3g15170, Tp3g16040, Tp3g17930, Tp3g18360, Tp3g19170, Tp3g20200, Tp3g24200, Tp3g26280, Tp3g26950, Tp3g28690, Tp3g28780, Tp3g28970, Tp3g29980, Tp3g32470, Tp3g33510, Tp3g33910, Tp4g01850, Tp4g02810, Tp4g04810, Tp4g05430, Tp4g05930, Tp4g12330, Tp4g15880,
Tp4g17620, Tp4g17630, Tp4g18960, Tp4g21080, Tp4g21330, Tp4g23800, Tp4g24010, Tp4g25520, Tp4g26200, Tp4g26550, Tp4g27520, Tp4g28500, Tp5g01100, Tp5g02100, Tp5g05340, Tp5g08440, Tp5g09060, Tp5g10620, Tp5g10710, Tp5g11160, Tp5g11790, Tp5g13010, Tp5g13190, Tp5g13200, Tp5g13790,
Tp5g14030, Tp5g21500, Tp5g21810, Tp5g22580, Tp5g25980, Tp5g26460, Tp5g26470, Tp5g29390, Tp5g30890, Tp5g31860, Tp5g34610, Tp5g34620, Tp5g35580, Tp6g00600, Tp6g02270, Tp6g02510, Tp6g04050, Tp6g04130, Tp6g04230, Tp6g05580, Tp6g07590, Tp6g11490, Tp6g13560, Tp6g13670, Tp6g14100,
Tp6g17150, Tp6g18000, Tp6g18570, Tp6g18750, Tp6g22170, Tp6g23180, Tp6g23320, Tp6g23720, Tp6g27370, Tp6g27680, Tp6g28640, Tp6g32970, Tp6g35160, Tp6g37700, Tp6g37800, Tp6g37890, Tp6g40060, Tp7g01370, Tp7g03750, Tp7g03860, Tp7g04350, Tp7g11570, Tp7g11950, Tp7g13630, Tp7g15710,
Tp7g16460, Tp7g25410, Tp7g28810, Tp7g29390, Tp7g29730, Tp7g30330, Tp7g31190, Tp7g31820, Tp7g32090, Tp7g32200, Tp7g34660, Tp7g35230, Tp7g35700

Regulon: Tp4g20580 targets
